Pathway: Vitamin B6 metabolism - Vibrio sinaloensis
KEGG pathway vsi00750
Organism: Vibrio sinaloensis (Prokaryotes > Bacteria > other Gammaproteobacteria > Vibrio)
Genes are placed on KEGG's reference pathway by orthology. The organism may not use every step.
Only part of this genome's gene assignments is listed here.
Class: Metabolism > Metabolism of cofactors and vitamins

Pyridoxal phosphate biosynthesis, erythrose-4P => pyridoxal-P (module M00124, complete in this genome):
(1) D-Erythrose 4-phosphate <=> 4-Phospho-D-erythronate. D-Erythrose 4-phosphate + NAD+ + H2O <=> 4-Phospho-D-erythronate + NADH + H+ (R01825, EC 1.2.1.72). Catalysed by D-erythrose 4-phosphate dehydrogenase: epd (MTO69_11765).
(2) 4-Phospho-D-erythronate <=> 2-Oxo-3-hydroxy-4-phosphobutanoate. 4-Phospho-D-erythronate + NAD+ <=> 2-Oxo-3-hydroxy-4-phosphobutanoate + NADH + H+ (R04210, EC 1.1.1.290). Catalysed by erythronate-4-phosphate dehydrogenase: MTO69_09330.
(3) 2-Oxo-3-hydroxy-4-phosphobutanoate <=> O-Phospho-4-hydroxy-L-threonine. O-Phospho-4-hydroxy-L-threonine + 2-Oxoglutarate <=> 2-Oxo-3-hydroxy-4-phosphobutanoate + L-Glutamate (R05085, EC 2.6.1.52). Catalysed by phosphoserine aminotransferase: serC (MTO69_05260).
(4) O-Phospho-4-hydroxy-L-threonine => 2-Amino-3-oxo-4-phosphonooxybutyrate. O-Phospho-4-hydroxy-L-threonine + NAD+ <=> 2-Amino-3-oxo-4-phosphonooxybutyrate + NADH + H+ (R05681, EC 1.1.1.262). Catalysed by 4-hydroxythreonine-4-phosphate dehydrogenase: pdxA (MTO69_11635).
(5) 2-Amino-3-oxo-4-phosphonooxybutyrate => 3-Amino-2-oxopropyl phosphate. 2-Amino-3-oxo-4-phosphonooxybutyrate <=> 3-Amino-2-oxopropyl phosphate + CO2 (R07406, EC 1.1.1.262). Catalysed by 4-hydroxythreonine-4-phosphate dehydrogenase: pdxA.
(6) 3-Amino-2-oxopropyl phosphate => Pyridoxine phosphate. 3-Amino-2-oxopropyl phosphate + 1-Deoxy-D-xylulose 5-phosphate <=> Pyridoxine phosphate + Orthophosphate + 2 H2O (R05838, EC 2.6.99.2). Catalysed by pyridoxine 5-phosphate synthase: pdxJ (MTO69_02265).
(7) Pyridoxine phosphate => Pyridoxal phosphate. Pyridoxine phosphate + Oxygen <=> Hydrogen peroxide + Pyridoxal phosphate (R00278, EC 1.4.3.5). Catalysed by pyridoxamine 5'-phosphate oxidase: pdxH (MTO69_15835).

Further reactions:
* O-Phospho-4-hydroxy-L-threonine => 4-Hydroxy-L-threonine. O-Phospho-4-hydroxy-L-threonine + H2O <=> 4-Hydroxy-L-threonine + Orthophosphate (R05086, EC 4.2.3.1). Catalysed by threonine synthase: thrC (MTO69_02390).
* Pyridoxal phosphate => Pyridoxal. Pyridoxal phosphate + H2O <=> Pyridoxal + Orthophosphate (R00173, EC 3.1.3.74). Catalysed by sugar-phosphatase / pyridoxal phosphatase: MTO69_12890.
* Pyridoxine <=> Pyridoxal. Pyridoxine + Oxygen <=> Pyridoxal + Hydrogen peroxide (R01711, EC 1.4.3.5). Catalysed by pyridoxamine 5'-phosphate oxidase: pdxH.
* Pyridoxine phosphate => Pyridoxine. Pyridoxine + Orthophosphate <=> Pyridoxine phosphate + H2O (R01911, EC 3.1.3.74). Catalysed by sugar-phosphatase / pyridoxal phosphatase: MTO69_12890.
* Pyridoxamine phosphate => Pyridoxal phosphate. Pyridoxamine phosphate + H2O + Oxygen <=> Pyridoxal phosphate + Ammonia + Hydrogen peroxide (R00277, EC 1.4.3.5). Catalysed by pyridoxamine 5'-phosphate oxidase: pdxH.
* Pyridoxamine <=> Pyridoxal. Pyridoxamine + H2O + Oxygen <=> Pyridoxal + Ammonia + Hydrogen peroxide (R01710, EC 1.4.3.5). Catalysed by pyridoxamine 5'-phosphate oxidase: pdxH.

Modules complete in this genome:
* Pyridoxal phosphate biosynthesis, erythrose-4P => pyridoxal-P (M00124)
